Pathway: Bacterial secretion system - Pseudarthrobacter defluvii
KEGG pathway pdel03070
Organism: Pseudarthrobacter defluvii (Prokaryotes > Bacteria > Actinomycetota > Pseudarthrobacter)
Projected from a reference pathway through KEGG orthologs, so not all of it need apply to this organism.
Only part of this genome's gene assignments is listed here.
Class: Environmental Information Processing > Membrane transport

Gram-negative bacteria secrete a wide range of proteins whose functions include biogenesis of organelles, such as pilli and flagella, nutrient acquisition, virulence, and efflux of drugs and other toxins. Six distinct secretion systems have been shown to mediate protein export through the inner and outer membranes of Gram-negative bacteria. These pathways are highly conserved throughout the Gram-negative bacterial species. In Gram-positive bacteria, secreted proteins are commonly translocated across the single membrane by the Sec pathway or the two-arginine (Tat) pathway.

## Genes
- secA (JCQ34_12320): preprotein translocase subunit SecA [K03070; EC 7.4.2.8]
- secD (JCQ34_10170): preprotein translocase subunit SecD [K03072]
- secE (JCQ34_13655): preprotein translocase subunit SecE [K03073]
- secF (JCQ34_10165): preprotein translocase subunit SecF [K03074]
- secG (JCQ34_09145): preprotein translocase subunit SecG [K03075]
- secY (JCQ34_13465): preprotein translocase subunit SecY [K03076]
- ffh (JCQ34_11220): signal recognition particle protein [K03106; EC 3.6.5.4]
- ftsY (JCQ34_11245): fused signal recognition particle receptor [K03110]
- tatA (JCQ34_09640): sec-independent protein translocase protein TatA [K03116]
- tatC (JCQ34_09645): sec-independent protein translocase protein TatC [K03118]
- yajC (JCQ34_10175): preprotein translocase subunit YajC [K03210]
- yidC (JCQ34_13900): membrane protein insertase YidC [K03217]
- yidC (JCQ34_19525): membrane protein insertase YidC [K03217]
